# Coenzyme metabolism > molybdenum cofactor biosynthesis > precursor Z biosynthesis > accessory protein (CNX3)

Organism: Chenopodium quinoa
Source: MapMan bin assignment (MapMan store resource 546)

Genes assigned to this bin (3):
- aur62023452-ra
- aur62014969-ra
- aur62004502-ra

Identifier: 7.1.1.2
Parent bin: Coenzyme metabolism > molybdenum cofactor biosynthesis > precursor Z biosynthesis
